Pyruvate metabolism - Erysipelothrix rhusiopathiae Fujisawa
KEGG pathway erh00620
Organism: Erysipelothrix rhusiopathiae Fujisawa (Prokaryotes > Bacteria > other Bacillota > Erysipelothrix)
Projected from a reference pathway through KEGG orthologs, so not all of it need apply to this organism.
Class: Metabolism > Carbohydrate metabolism

Pyruvate oxidation, pyruvate => acetyl-CoA (module M00307, complete in this genome)
Step 1: Pyruvate + Thiamin diphosphate => 2-(alpha-Hydroxyethyl)thiamine diphosphate. Pyruvate + Thiamin diphosphate <=> 2-(alpha-Hydroxyethyl)thiamine diphosphate + CO2 (R00014, EC 1.2.4.1). Catalysed by pyruvate dehydrogenase E1 component subunit alpha: pdhA.1 (ERH_0438), pdhA.2 (ERH_1410); pyruvate dehydrogenase E1 component subunit beta: pdhB.1 (ERH_0439), pdhB.2 (ERH_1409).
Step 2: 2-(alpha-Hydroxyethyl)thiamine diphosphate + Enzyme N6-(lipoyl)lysine <=> [Dihydrolipoyllysine-residue acetyltransferase] S-acetyldihydrolipoyllysine + Thiamin diphosphate (R03270, EC 1.2.4.1). Catalysed by pyruvate dehydrogenase E1 component subunit alpha: pdhA.1, pdhA.2; pyruvate dehydrogenase E1 component subunit beta: pdhB.1, pdhB.2.
Step 3: [Dihydrolipoyllysine-residue acetyltransferase] S-acetyldihydrolipoyllysine <=> Acetyl-CoA + Enzyme N6-(dihydrolipoyl)lysine. Acetyl-CoA + Enzyme N6-(dihydrolipoyl)lysine <=> CoA + [Dihydrolipoyllysine-residue acetyltransferase] S-acetyldihydrolipoyllysine (R02569, EC 2.3.1.12). Catalysed by pyruvate dehydrogenase E2 component (dihydrolipoyllysine-residue acetyltransferase): pdhC.1 (ERH_0440), pdhC.2 (ERH_1408).
Alternative to steps 1-3: Pyruvate => Acetyl-CoA. Pyruvate + CoA + NAD+ <=> Acetyl-CoA + CO2 + NADH + H+ (R00209, EC 1.2.1.104). Catalysed by pyruvate dehydrogenase E1 component subunit alpha: pdhA.1, pdhA.2; pyruvate dehydrogenase E1 component subunit beta: pdhB.1, pdhB.2; dihydrolipoyl dehydrogenase: pdhD.1 (ERH_0441), pdhD.2 (ERH_1407); pyruvate dehydrogenase E2 component (dihydrolipoyllysine-residue acetyltransferase): pdhC.1, pdhC.2.
Step 4: Enzyme N6-(dihydrolipoyl)lysine <=> Enzyme N6-(lipoyl)lysine. Enzyme N6-(dihydrolipoyl)lysine + NAD+ <=> Enzyme N6-(lipoyl)lysine + NADH + H+ (R07618, EC 1.8.1.4). Catalysed by dihydrolipoyl dehydrogenase: pdhD.1, pdhD.2.

Phosphate acetyltransferase-acetate kinase pathway, acetyl-CoA => acetate (module M00579, complete in this genome)
Step 1: Acetyl-CoA <=> Acetyl phosphate. Acetyl-CoA + Orthophosphate <=> CoA + Acetyl phosphate (R00230, EC 2.3.1.8). Catalysed by phosphate acetyltransferase: pta (ERH_0197).
Step 2: Acetyl phosphate <=> Acetate. ATP + Acetate <=> ADP + Acetyl phosphate (R00315, EC 2.7.2.1). Catalysed by acetate kinase: ackA (ERH_0924).

Further reactions
Pyruvate <=> Phosphoenolpyruvate. ATP + Pyruvate + Orthophosphate <=> AMP + Phosphoenolpyruvate + Diphosphate (R00206, EC 2.7.9.1). Catalysed by pyruvate, orthophosphate dikinase: ppdK (ERH_1363).
Phosphoenolpyruvate => Pyruvate. ATP + Pyruvate <=> ADP + Phosphoenolpyruvate (R00200, EC 2.7.1.40). Catalysed by pyruvate kinase: pyk (ERH_1010).
Acetyl-CoA + Formate <=> Pyruvate. Acetyl-CoA + Formate <=> CoA + Pyruvate (R00212, EC 2.3.1.54). Catalysed by formate C-acetyltransferase: pflB (ERH_0397).
Acetyl-CoA => Acetoacetyl-CoA. 2 Acetyl-CoA <=> CoA + Acetoacetyl-CoA (R00238, EC 2.3.1.9). Catalysed by acetyl-CoA C-acetyltransferase: atoB (ERH_1639).
(S)-Malate <=> Pyruvate. (S)-Malate + NAD+ <=> Pyruvate + CO2 + NADH + H+ (R00214, EC 1.1.1.38). Catalysed by malate dehydrogenase (oxaloacetate-decarboxylating): ERH_0729.
(R)-Lactate <=> Pyruvate. (R)-Lactate + NAD+ <=> Pyruvate + NADH + H+ (R00704, EC 1.1.1.28). Catalysed by D-lactate dehydrogenase: ERH_0742.
Phosphoenolpyruvate => Pyruvate. Nucleoside triphosphate + Pyruvate <=> NDP + Phosphoenolpyruvate (R02320, EC 2.7.1.40). Catalysed by pyruvate kinase: pyk.
Oxaloacetate => Pyruvate. Oxaloacetate + 2 Sodium cation <=> Pyruvate + CO2 + 2 Sodium cation (R12212, EC 7.2.4.2). Catalysed by oxaloacetate decarboxylase (Na+ extruding) subunit alpha: oadA (ERH_0755); carboxybiotin decarboxylase: oadB (ERH_0758).
(S)-Malate <=> Fumarate. (S)-Malate <=> Fumarate + H2O (R01082, EC 4.2.1.2). Catalysed by fumarate hydratase, class II: fumC (ERH_0730).
(S)-Lactate <=> Pyruvate. (S)-Lactate + NAD+ <=> Pyruvate + NADH + H+ (R00703, EC 1.1.1.27). Catalysed by L-lactate dehydrogenase: ldh (ERH_0086).
Acetaldehyde <=> Acetyl-CoA. Acetaldehyde + CoA + NAD+ <=> Acetyl-CoA + NADH + H+ (R00228, EC 1.2.1.10). Catalysed by acetaldehyde dehydrogenase / alcohol dehydrogenase: ERH_1346.
Acetaldehyde <=> Acetate. Acetaldehyde + NAD+ + H2O <=> Acetate + NADH + H+ (R00710, EC 1.2.1.3). Catalysed by aldehyde dehydrogenase (NAD+): aldH (ERH_1664).
Ethanol <=> Acetaldehyde. Ethanol + NAD+ <=> Acetaldehyde + NADH + H+ (R00754, EC 1.1.1.1). Catalysed by acetaldehyde dehydrogenase / alcohol dehydrogenase: ERH_1346.
(R)-S-Lactoylglutathione => (R)-Lactate. (R)-S-Lactoylglutathione + H2O <=> Glutathione + (R)-Lactate (R01736, EC 3.1.2.6). Catalysed by hydroxyacylglutathione hydrolase: ERH_0963.

Modules complete in this genome
Phosphate acetyltransferase-acetate kinase pathway, acetyl-CoA => acetate (M00579)
Pyruvate oxidation, pyruvate => acetyl-CoA (M00307)
